Organism: Vibrio aquaticus. Proteins placed by automatic annotation (unreviewed entries).

Member: 6-carboxytetrahydropterin synthase (EC 4.1.2.50). Genes: queD (EJ063_07715, A0A3S0V3Q9)
  7,8-dihydroneopterin 3'-triphosphate + H2O = 6-carboxy-5,6,7,8-tetrahydropterin + triphosphate + acetaldehyde + 2 H(+) [RHEA:27966]
Member: 7-carboxy-7-deazaguanine synthase (EC 4.3.99.3). Genes: queE (EJ063_16540, A0A3S0P4V0)
  6-carboxy-5,6,7,8-tetrahydropterin + H(+) = 7-carboxy-7-carbaguanine + NH4(+) [RHEA:27974]
Member: 7-cyano-7-deazaguanine synthase (EC 6.3.4.20). Genes: queC (EJ063_16545, A0A432CTC9)
  7-carboxy-7-carbaguanine + NH4(+) + 2 ATP = 7-cyano-7-carbaguanine + 2 AMP + 2 diphosphate + 2 H(+) [RHEA:27982]

Pathway: 7-cyano-7-deazaguanine biosynthesis (purine metabolism) in Vibrio aquaticus.
